# DNA replication - Candidatus Contubernalis alkaliaceticus
KEGG pathway calk03030
Organism: Candidatus Contubernalis alkaliaceticus (Prokaryotes > Bacteria > other Bacillota > Contubernalis)
The steps and any description are KEGG's general ones. This genome's genes are matched to them by orthology.
Class: Genetic Information Processing > Replication and repair

## Genes
* HUE98_05195: DNA polymerase III subunit alpha [K02337; EC 2.7.7.7]
* dnaX (HUE98_00265): DNA polymerase III subunit gamma/tau [K02343; EC 2.7.7.7]
* HUE98_00405: DNA polymerase III subunit delta' [K02343; EC 2.7.7.7]
* holA (HUE98_14860): DNA polymerase III subunit delta [K02340; EC 2.7.7.7]
* dnaN (HUE98_00010): DNA polymerase III subunit beta [K02338; EC 2.7.7.7]
* HUE98_05925: AAA family ATPase [K02314; EC 5.6.2.3]
* dnaB (HUE98_17455): replicative DNA helicase [K02314; EC 5.6.2.3]
* HUE98_13320: DNA primase [K02316; EC 2.7.7.101]
* ssb (HUE98_17475): single-stranded DNA-binding protein [K03111]
* rnhA (HUE98_15190): ribonuclease HI [K03469; EC 3.1.26.4]
* HUE98_11910: ribonuclease HII [K03470; EC 3.1.26.4]
* ligA (HUE98_05115): NAD-dependent DNA ligase LigA [K01972; EC 6.5.1.2]
